# Monobactam biosynthesis - Desulfovibrio aminophilus
KEGG pathway dami00261
Organism: Desulfovibrio aminophilus (Prokaryotes > Bacteria > Thermodesulfobacteriota > Desulfovibrio)
Derived from the reference map by orthology, which does not show that the pathway is active here.
Only part of this genome's gene assignments is listed here.
Class: Metabolism > Biosynthesis of other secondary metabolites

[Reactions]
(2S,4S)-4-Hydroxy-2,3,4,5-tetrahydrodipicolinate => 2,3,4,5-Tetrahydrodipicolinate. 2,3,4,5-Tetrahydrodipicolinate + NAD+ + H2O <=> (2S,4S)-4-Hydroxy-2,3,4,5-tetrahydrodipicolinate + NADH + H+ (R04198, EC 1.17.1.8). Catalysed by 4-hydroxy-tetrahydrodipicolinate reductase: dapB (ACEB74_01310).
(2S,4S)-4-Hydroxy-2,3,4,5-tetrahydrodipicolinate => 2,3,4,5-Tetrahydrodipicolinate. 2,3,4,5-Tetrahydrodipicolinate + NADP+ + H2O <=> (2S,4S)-4-Hydroxy-2,3,4,5-tetrahydrodipicolinate + NADPH + H+ (R04199, EC 1.17.1.8). Catalysed by 4-hydroxy-tetrahydrodipicolinate reductase: dapB.
